Pathway: Polyketide sugar unit biosynthesis - Natrinema sp. J7-2
KEGG pathway nat00523
Organism: Natrinema sp. J7-2 (Prokaryotes > Archaea > Methanobacteriota > Natrinema)
Derived from the reference map by orthology, which does not show that the pathway is active here.
Only part of this genome's gene assignments is listed here.
Class: Metabolism > Metabolism of terpenoids and polyketides

[dTDP-L-Rha biosynthesis, Glc-1P => dTDP-L-Rha (module M00793, complete in this genome)]
(1) D-Glucose 1-phosphate => dTDP-glucose. dTTP + D-Glucose 1-phosphate <=> Diphosphate + dTDP-glucose (R02328, EC 2.7.7.24). Catalysed by glucose-1-phosphate thymidylyltransferase: NJ7G_1505, NJ7G_1731, NJ7G_3917, NJ7G_4096; UDP-N-acetylglucosamine diphosphorylase / glucose-1-phosphate thymidylyltransferase / UDP-N-acetylgalactosamine diphosphorylase / glucosamine-1-phosphate N-acetyltransferase / galactosamine-1-phosphate N-acetyltransferase: NJ7G_3629.
(2) dTDP-glucose => dTDP-4-oxo-6-deoxy-D-glucose. dTDP-glucose <=> dTDP-4-oxo-6-deoxy-D-glucose + H2O (R06513, EC 4.2.1.46). Catalysed by dTDP-glucose 4,6-dehydratase: NJ7G_0138.
(3) dTDP-4-oxo-6-deoxy-D-glucose <=> dTDP-4-dehydro-beta-L-rhamnose (R06514, EC 5.1.3.13). Catalysed by dTDP-4-dehydrorhamnose 3,5-epimerase: NJ7G_3918.
(4) dTDP-4-dehydro-beta-L-rhamnose => dTDP-L-rhamnose. dTDP-L-rhamnose + NADP+ <=> dTDP-4-dehydro-beta-L-rhamnose + NADPH + H+ (R02777, EC 1.1.1.133). Catalysed by dTDP-4-dehydrorhamnose reductase: NJ7G_3920.

[Modules complete in this genome]
  dTDP-L-Rha biosynthesis, Glc-1P => dTDP-L-Rha (M00793)
